Organism: Gimesia chilikensis. Proteins placed by automatic annotation (unreviewed entries).

Sub-pathway: glycine from L-serine
Step 1 of 1: glycine hydroxymethyltransferase (EC 2.1.2.1). Genes: glyA (HG66A1_23190, A0A517PMD9)
  (6R)-5,10-methylene-5,6,7,8-tetrahydrofolate + glycine + H2O = (6S)-5,6,7,8-tetrahydrofolate + L-serine [RHEA:15481]

Pathway: glycine biosynthesis (amino-acid biosynthesis) in Gimesia chilikensis.
